Purine metabolism - Klebsiella ornithinolytica S12
KEGG pathway ron00230
Organism: Klebsiella ornithinolytica S12 (Prokaryotes > Bacteria > Enterobacteria > Klebsiella)
Projected from a reference pathway through KEGG orthologs, so not all of it need apply to this organism.
Class: Metabolism > Nucleotide metabolism

De novo purine biosynthesis, PRPP + glutamine => IMP (module M00048, complete in this genome)
(1) 5-Phospho-alpha-D-ribose 1-diphosphate + L-Glutamine => 5-Phosphoribosylamine. 5-Phosphoribosylamine + Diphosphate + L-Glutamate <=> L-Glutamine + 5-Phospho-alpha-D-ribose 1-diphosphate + H2O (R01072, EC 2.4.2.14). Catalysed by amidophosphoribosyltransferase: TE10_20425.
(2) 5-Phosphoribosylamine => 5'-Phosphoribosylglycinamide. ATP + 5-Phosphoribosylamine + Glycine <=> ADP + Orthophosphate + 5'-Phosphoribosylglycinamide (R04144, EC 6.3.4.13). Catalysed by phosphoribosylamine---glycine ligase: TE10_03540.
(3) 5'-Phosphoribosylglycinamide => 5'-Phosphoribosyl-N-formylglycinamide. 10-Formyltetrahydrofolate + 5'-Phosphoribosylglycinamide <=> Tetrahydrofolate + 5'-Phosphoribosyl-N-formylglycinamide (R04325, EC 2.1.2.2). Catalysed by phosphoribosylglycinamide formyltransferase 1: purN (TE10_20985). Alternatively: Formate + ATP + 5'-Phosphoribosylglycinamide <=> ADP + Orthophosphate + 5'-Phosphoribosyl-N-formylglycinamide (R06974, EC 6.3.1.21). Catalysed by phosphoribosylglycinamide formyltransferase 2: TE10_18335.
(4) 5'-Phosphoribosyl-N-formylglycinamide => 2-(Formamido)-N1-(5'-phosphoribosyl)acetamidine. ATP + 5'-Phosphoribosyl-N-formylglycinamide + L-Glutamine + H2O <=> ADP + Orthophosphate + 2-(Formamido)-N1-(5'-phosphoribosyl)acetamidine + L-Glutamate (R04463, EC 6.3.5.3). Catalysed by phosphoribosylformylglycinamidine synthase: TE10_21265.
(5) 2-(Formamido)-N1-(5'-phosphoribosyl)acetamidine => Aminoimidazole ribotide. ATP + 2-(Formamido)-N1-(5'-phosphoribosyl)acetamidine <=> ADP + Orthophosphate + Aminoimidazole ribotide (R04208, EC 6.3.3.1). Catalysed by phosphoribosylformylglycinamidine cyclo-ligase: TE10_20980.
(6) Aminoimidazole ribotide => 5-Carboxyamino-1-(5-phospho-D-ribosyl)imidazole. ATP + Aminoimidazole ribotide + HCO3- <=> ADP + Orthophosphate + 5-Carboxyamino-1-(5-phospho-D-ribosyl)imidazole (R07404, EC 6.3.4.18). Catalysed by 5-(carboxyamino)imidazole ribonucleotide synthase: TE10_08150.
(7) 5-Carboxyamino-1-(5-phospho-D-ribosyl)imidazole <=> 1-(5-Phospho-D-ribosyl)-5-amino-4-imidazolecarboxylate (R07405, EC 5.4.99.18). Catalysed by 5-(carboxyamino)imidazole ribonucleotide mutase: purE (TE10_08155).
(8) 1-(5-Phospho-D-ribosyl)-5-amino-4-imidazolecarboxylate <=> 1-(5'-Phosphoribosyl)-5-amino-4-(N-succinocarboxamide)-imidazole. ATP + 1-(5-Phospho-D-ribosyl)-5-amino-4-imidazolecarboxylate + L-Aspartate <=> ADP + Orthophosphate + 1-(5'-Phosphoribosyl)-5-amino-4-(N-succinocarboxamide)-imidazole (R04591, EC 6.3.2.6). Catalysed by phosphoribosylaminoimidazole-succinocarboxamide synthase: TE10_20915.
(9) 1-(5'-Phosphoribosyl)-5-amino-4-(N-succinocarboxamide)-imidazole <=> 1-(5'-Phosphoribosyl)-5-amino-4-imidazolecarboxamide. 1-(5'-Phosphoribosyl)-5-amino-4-(N-succinocarboxamide)-imidazole <=> Fumarate + 1-(5'-Phosphoribosyl)-5-amino-4-imidazolecarboxamide (R04559, EC 4.3.2.2). Catalysed by adenylosuccinate lyase: TE10_11585.
(10) 1-(5'-Phosphoribosyl)-5-amino-4-imidazolecarboxamide => 1-(5'-Phosphoribosyl)-5-formamido-4-imidazolecarboxamide. 10-Formyltetrahydrofolate + 1-(5'-Phosphoribosyl)-5-amino-4-imidazolecarboxamide <=> Tetrahydrofolate + 1-(5'-Phosphoribosyl)-5-formamido-4-imidazolecarboxamide (R04560, EC 2.1.2.3). Catalysed by phosphoribosylaminoimidazolecarboxamide formyltransferase / IMP cyclohydrolase: purH (TE10_03545).
(11) 1-(5'-Phosphoribosyl)-5-formamido-4-imidazolecarboxamide <=> IMP. IMP + H2O <=> 1-(5'-Phosphoribosyl)-5-formamido-4-imidazolecarboxamide (R01127, EC 3.5.4.10). Catalysed by phosphoribosylaminoimidazolecarboxamide formyltransferase / IMP cyclohydrolase: purH.

Guanine ribonucleotide biosynthesis, IMP => GDP,GTP (module M00050, complete in this genome)
(1) IMP => Xanthosine 5'-phosphate. IMP + NAD+ + H2O <=> Xanthosine 5'-phosphate + NADH + H+ (R01130, EC 1.1.1.205). Catalysed by IMP dehydrogenase: TE10_21045.
(2) Xanthosine 5'-phosphate => GMP. ATP + Xanthosine 5'-phosphate + Ammonia <=> AMP + Diphosphate + GMP (R01230, EC 6.3.5.2). Catalysed by GMP synthase (glutamine-hydrolysing): TE10_14085, guaA (TE10_21040). Alternatively: ATP + Xanthosine 5'-phosphate + L-Glutamine + H2O <=> AMP + Diphosphate + GMP + L-Glutamate (R01231, EC 6.3.5.2). Catalysed by GMP synthase (glutamine-hydrolysing): TE10_14085, guaA.
(3) GMP <=> GDP. ATP + GMP <=> ADP + GDP (R00332, EC 2.7.4.8). Catalysed by guanylate kinase: gmk (TE10_01645).
(4) GDP <=> GTP. ATP + GDP <=> ADP + GTP (R00330, EC 2.7.4.6). Catalysed by nucleoside-diphosphate kinase: TE10_21100.

Adenine ribonucleotide biosynthesis, IMP => ADP,ATP (module M00049, complete in this genome)
(1) IMP => N6-(1,2-Dicarboxyethyl)-AMP. GTP + IMP + L-Aspartate <=> GDP + Orthophosphate + N6-(1,2-Dicarboxyethyl)-AMP (R01135, EC 6.3.4.4). Catalysed by adenylosuccinate synthase: TE10_04405.
(2) N6-(1,2-Dicarboxyethyl)-AMP => AMP. N6-(1,2-Dicarboxyethyl)-AMP <=> Fumarate + AMP (R01083, EC 4.3.2.2). Catalysed by adenylosuccinate lyase: TE10_11585.
(3) AMP <=> ADP. ATP + AMP <=> 2 ADP (R00127, EC 2.7.4.3). Catalysed by adenylate kinase: adk (TE10_08020).
(4) ADP <=> ATP. ATP + NDP <=> ADP + Nucleoside triphosphate (R00331, EC 2.7.4.6). Catalysed by nucleoside-diphosphate kinase: TE10_21100.

Deoxyribonucleotide biosynthesis, ADP/GDP/CDP/UDP => dATP/dGTP/dCTP/dUTP (module M00053, complete in this genome)
(1) ADP => dADP. dADP + Thioredoxin disulfide + H2O <=> Thioredoxin + ADP (R02017, EC 1.17.4.1). Catalysed by ribonucleoside-diphosphate reductase alpha chain: TE10_20080, TE10_21890; ribonucleoside-diphosphate reductase beta chain: TE10_20085, TE10_21895.
(2) dADP <=> dATP. ATP + dADP <=> ADP + dATP (R01137, EC 2.7.4.6). Catalysed by nucleoside-diphosphate kinase: TE10_21100.
(3) New starting compound: GDP => dGDP. dGDP + Thioredoxin disulfide + H2O <=> GDP + Thioredoxin (R02019, EC 1.17.4.1). Catalysed by ribonucleoside-diphosphate reductase alpha chain: TE10_20080, TE10_21890; ribonucleoside-diphosphate reductase beta chain: TE10_20085, TE10_21895.
(4) dGDP <=> dGTP. ATP + dGDP <=> ADP + dGTP (R01857, EC 2.7.4.6). Catalysed by nucleoside-diphosphate kinase: TE10_21100.
(5) New starting compound: CDP => dCDP. dCDP + Thioredoxin disulfide + H2O <=> Thioredoxin + CDP (R02024, EC 1.17.4.1). Catalysed by ribonucleoside-diphosphate reductase alpha chain: TE10_20080, TE10_21890; ribonucleoside-diphosphate reductase beta chain: TE10_20085, TE10_21895.
(6) dCDP => dCTP. ATP + dCDP <=> ADP + dCTP (R02326, EC 2.7.4.6). Catalysed by nucleoside-diphosphate kinase: TE10_21100.
(7) New starting compound: UDP => dUDP. dUDP + Thioredoxin disulfide + H2O <=> Thioredoxin + UDP (R02018, EC 1.17.4.1). Catalysed by ribonucleoside-diphosphate reductase alpha chain: TE10_20080, TE10_21890; ribonucleoside-diphosphate reductase beta chain: TE10_20085, TE10_21895.
(8) dUDP => dUTP. ATP + dUDP <=> ADP + dUTP (R02331, EC 2.7.4.6). Catalysed by nucleoside-diphosphate kinase: TE10_21100.

Purine degradation, xanthine => urea (module M00546, partly present)
(1) Xanthine => Urate. Reaction R02103 or R02107. No gene is listed for this step.
(2) Urate => 5-Hydroxyisourate. Urate + NADH + H+ + Oxygen <=> 5-Hydroxyisourate + NAD+ + H2O (R09514, EC 1.14.13.113). Catalysed by FAD-dependent urate hydroxylase: TE10_10845.
(3) 5-Hydroxyisourate => 5-Hydroxy-2-oxo-4-ureido-2,5-dihydro-1H-imidazole-5-carboxylate. 5-Hydroxyisourate + H2O <=> 5-Hydroxy-2-oxo-4-ureido-2,5-dihydro-1H-imidazole-5-carboxylate (R06601, EC 3.5.2.17). Catalysed by 5-hydroxyisourate hydrolase: TE10_10705, TE10_10855.
(4) 5-Hydroxy-2-oxo-4-ureido-2,5-dihydro-1H-imidazole-5-carboxylate => (S)-Allantoin. 5-Hydroxy-2-oxo-4-ureido-2,5-dihydro-1H-imidazole-5-carboxylate <=> (S)-Allantoin + CO2 (R06604, EC 4.1.1.97). Catalysed by 2-oxo-4-hydroxy-4-carboxy-5-ureidoimidazoline decarboxylase: TE10_10850.
(5) (S)-Allantoin <=> Allantoate. (S)-Allantoin + H2O <=> Allantoate (R02425, EC 3.5.2.5). Catalysed by allantoinase: TE10_10880.
(6) Allantoate <=> Urea. Reaction R02422. No gene is listed for this step.

Adenine ribonucleotide degradation, AMP => Urate (module M00958, partly present)
(1) AMP => IMP. Reaction R00181. No gene is listed for this step.
(2) IMP => Inosine. IMP + H2O <=> Inosine + Orthophosphate (R01126, EC 3.1.3.5, 3.1.3.-). Catalysed by 5'-nucleotidase: TE10_09285; 5'/3'-nucleotidase: TE10_21680, surE (TE10_22395); 5'-nucleotidase / UDP-sugar diphosphatase: ushA (TE10_08045); GMP/IMP 5'-nucleotidase: TE10_00450.
(3) From the substrate of step 1: AMP => Adenosine. AMP + H2O <=> Adenosine + Orthophosphate (R00183, EC 3.1.3.5). Catalysed by 5'-nucleotidase: TE10_09285; 5'/3'-nucleotidase: TE10_21680, surE; 5'-nucleotidase / UDP-sugar diphosphatase: ushA.
(4) Adenosine => Inosine. Adenosine + H2O <=> Inosine + Ammonia (R01560, EC 3.5.4.4). Catalysed by adenosine deaminase: TE10_16060; purine-nucleoside/S-methyl-5'-thioadenosine phosphorylase / adenosine deaminase: TE10_17170, TE10_21460.
(5) Inosine <=> Hypoxanthine. Inosine + Orthophosphate <=> Hypoxanthine + alpha-D-Ribose 1-phosphate (R01863, EC 2.4.2.1). Catalysed by purine-nucleoside phosphorylase: deoD (TE10_05700); purine-nucleoside/S-methyl-5'-thioadenosine phosphorylase / adenosine deaminase: TE10_17170, TE10_21460; purine/pyrimidine-nucleoside phosphorylase: TE10_07435.
(6) Hypoxanthine => Xanthine. Reaction R01768 or R01769. No gene is listed for this step.
(7) Xanthine => Urate. Reaction R02103 or R02107. No gene is listed for this step.

Guanine ribonucleotide degradation, GMP => Urate (module M00959, partly present)
(1) GMP => Guanosine. GMP + H2O <=> Guanosine + Orthophosphate (R01227, EC 3.1.3.5, 3.1.3.-). Catalysed by 5'-nucleotidase: TE10_09285; 5'/3'-nucleotidase: TE10_21680, surE; 5'-nucleotidase / UDP-sugar diphosphatase: ushA; GMP/IMP 5'-nucleotidase: TE10_00450.
(2) Guanosine <=> Guanine. Guanosine + Orthophosphate <=> Guanine + alpha-D-Ribose 1-phosphate (R02147, EC 2.4.2.1). Catalysed by purine-nucleoside phosphorylase: deoD; purine-nucleoside/S-methyl-5'-thioadenosine phosphorylase / adenosine deaminase: TE10_17170, TE10_21460; purine/pyrimidine-nucleoside phosphorylase: TE10_07435.
(3) Guanine => Xanthine. Guanine + H2O <=> Xanthine + Ammonia (R01676, EC 3.5.4.3). Catalysed by guanine deaminase: TE10_10860.
(4) Xanthine => Urate. Reaction R02103 or R02107. No gene is listed for this step.

Further reactions
* D-Ribose 5-phosphate => 5-Phospho-alpha-D-ribose 1-diphosphate. ATP + D-Ribose 5-phosphate <=> AMP + 5-Phospho-alpha-D-ribose 1-diphosphate (R01049, EC 2.7.6.1). Catalysed by ribose-phosphate pyrophosphokinase: TE10_17670.
* 1-(5'-Phosphoribosyl)-5-amino-4-imidazolecarboxamide <=> 5-Amino-4-imidazolecarboxyamide. 1-(5'-Phosphoribosyl)-5-amino-4-imidazolecarboxamide + Diphosphate <=> 5-Amino-4-imidazolecarboxyamide + 5-Phospho-alpha-D-ribose 1-diphosphate (R04378, EC 2.4.2.7). Catalysed by adenine phosphoribosyltransferase: TE10_07995.
* AMP => Adenine. AMP + H2O <=> Adenine + D-Ribose 5-phosphate (R00182, EC 3.2.2.4). Catalysed by AMP nucleosidase: TE10_18880; pyrimidine/purine-5'-nucleotide nucleosidase: TE10_22640.
* Adenine => Hypoxanthine. Adenine + H2O <=> Hypoxanthine + Ammonia (R01244, EC 3.5.4.2). Catalysed by adenine deaminase: TE10_19580.
* Hypoxanthine => IMP. IMP + Diphosphate <=> Hypoxanthine + 5-Phospho-alpha-D-ribose 1-diphosphate (R01132, EC 2.4.2.8). Catalysed by hypoxanthine phosphoribosyltransferase: TE10_06405.
* Adenine <=> Deoxyadenosine. Deoxyadenosine + Orthophosphate <=> Adenine + 2-Deoxy-D-ribose 1-phosphate (R02557, EC 2.4.2.1). Catalysed by purine-nucleoside phosphorylase: deoD.
* dAMP <=> dADP. ATP + dAMP <=> ADP + dADP (R01547, EC 2.7.4.3). Catalysed by adenylate kinase: adk.
* dAMP <=> Deoxyadenosine. dAMP + H2O <=> Deoxyadenosine + Orthophosphate (R02088, EC 3.1.3.5, 3.1.3.89). Catalysed by 5'-nucleotidase: TE10_09285; 5'/3'-nucleotidase: TE10_21680, surE; 5'-deoxynucleotidase: TE10_20275; 5'-nucleotidase / UDP-sugar diphosphatase: ushA.
* Deoxyadenosine => Deoxyinosine. Deoxyadenosine + H2O <=> Deoxyinosine + Ammonia (R02556, EC 3.5.4.4). Catalysed by adenosine deaminase: TE10_16060.
* Deoxyinosine <=> Hypoxanthine. Deoxyinosine + Orthophosphate <=> Hypoxanthine + 2-Deoxy-D-ribose 1-phosphate (R02748, EC 2.4.2.1). Catalysed by purine-nucleoside phosphorylase: deoD.
* AMP <=> Adenine. AMP + Diphosphate <=> Adenine + 5-Phospho-alpha-D-ribose 1-diphosphate (R00190, EC 2.4.2.7). Catalysed by adenine phosphoribosyltransferase: TE10_07995.
* Inosine <=> IMP. ATP + Inosine <=> ADP + IMP (R01131, EC 2.7.1.73). Catalysed by inosine kinase: TE10_08030.
* Adenosine <=> Adenine. Adenosine + Orthophosphate <=> Adenine + alpha-D-Ribose 1-phosphate (R01561, EC 2.4.2.1). Catalysed by purine-nucleoside phosphorylase: deoD; purine-nucleoside/S-methyl-5'-thioadenosine phosphorylase / adenosine deaminase: TE10_17170, TE10_21460; purine/pyrimidine-nucleoside phosphorylase: TE10_07435.
* Xanthine => Xanthosine 5'-phosphate. Xanthosine 5'-phosphate + Diphosphate <=> Xanthine + 5-Phospho-alpha-D-ribose 1-diphosphate (R02142, EC 2.4.2.22, 2.4.2.8). Catalysed by hypoxanthine phosphoribosyltransferase: TE10_06405; xanthine phosphoribosyltransferase: TE10_06985.
* Xanthosine 5'-phosphate => Xanthosine. Xanthosine 5'-phosphate + H2O <=> Xanthosine + Orthophosphate (R02719, EC 3.1.3.5). Catalysed by 5'-nucleotidase: TE10_09285; 5'/3'-nucleotidase: TE10_21680, surE; 5'-nucleotidase / UDP-sugar diphosphatase: ushA.
* Xanthosine <=> Xanthine. Xanthosine + Orthophosphate <=> Xanthine + alpha-D-Ribose 1-phosphate (R02297, EC 2.4.2.1). Catalysed by purine-nucleoside phosphorylase: deoD; purine/pyrimidine-nucleoside phosphorylase: TE10_07435.
* (S)-Allantoin <=> (R)(-)-Allantoin (R03925, EC 5.1.99.3). Catalysed by allantoin racemase: TE10_10875.
* Allantoate => (S)-Ureidoglycine. Allantoate + H2O <=> (S)-Ureidoglycine + Ammonia + CO2 (R02423, EC 3.5.3.9). Catalysed by allantoate deiminase: TE10_10935.
* Urea => HCO3- + Ammonia. Urea + 2 H2O <=> HCO3- + 2 Ammonia (R13420, EC 3.5.1.5). Catalysed by urease subunit alpha: ureC (TE10_24340); urease subunit beta: ureB (TE10_24335); urease subunit gamma: ureA (TE10_24330).
* Oxalureate => Oxamate + Carbamoyl phosphate. Carbamoyl phosphate + Oxamate <=> Orthophosphate + Oxalureate (R02937, EC 2.1.3.5). Catalysed by oxamate carbamoyltransferase: TE10_10890.
* Carbamoyl phosphate => HCO3- + Ammonia. ATP + Ammonia + HCO3- <=> ADP + Carbamoyl phosphate + H2O (R00150, EC 2.7.2.2). Catalysed by carbamate kinase: TE10_08350, TE10_16765.
* Oxamate => Oxalate + Ammonia. Oxamate + H2O <=> Oxalate + Ammonia (R11617, EC 3.5.1.126). Catalysed by oxamate amidohydrolase: TE10_10900.
* (S)-Ureidoglycine => Glycine + Oxalureate. (S)-Ureidoglycine + Glyoxylate <=> Glycine + Oxalureate (R10908, EC 2.6.1.112). Catalysed by (S)-ureidoglycine---glyoxylate transaminase: TE10_10930.
* P1,P4-Bis(5'-adenosyl)tetraphosphate => ADP. P1,P4-Bis(5'-adenosyl)tetraphosphate + H2O <=> 2 ADP (R00125, EC 3.6.1.41). Catalysed by bis(5'-nucleosyl)-tetraphosphatase (symmetrical): apaH (TE10_06010).
* ATP => AMP. ATP + H2O <=> AMP + Diphosphate (R00087, EC 3.6.1.9). Catalysed by nucleoside triphosphate diphosphatase: mazG (TE10_22575).
* ATP => 3',5'-Cyclic AMP. ATP <=> 3',5'-Cyclic AMP + Diphosphate (R00089, EC 4.6.1.1). Catalysed by adenylate cyclase, class 1: cyaA (TE10_03125).
* 3',5'-Cyclic AMP => AMP. 3',5'-Cyclic AMP + H2O <=> AMP (R00191, EC 3.1.4.53). Catalysed by 3',5'-cyclic-AMP phosphodiesterase: TE10_04915, TE10_15590, TE10_24225.
* ATP => dATP. ATP + Formate <=> dATP + CO2 + H2O (R11634, EC 1.1.98.6). Catalysed by ribonucleoside-triphosphate reductase (formate): TE10_04685.
* GMP => IMP. IMP + Ammonia + NADP+ <=> GMP + NADPH + H+ (R01134, EC 1.7.1.7). Catalysed by GMP reductase: TE10_06285.
* GMP <=> Guanosine. ATP + Guanosine <=> ADP + GMP (R01228, EC 2.7.1.73). Catalysed by inosine kinase: TE10_08030.
* Guanine => GMP. GMP + Diphosphate <=> Guanine + 5-Phospho-alpha-D-ribose 1-diphosphate (R01229, EC 2.4.2.22, 2.4.2.8). Catalysed by hypoxanthine phosphoribosyltransferase: TE10_06405; xanthine phosphoribosyltransferase: TE10_06985.
* dGTP => dGMP. dGTP + H2O <=> dGMP + Diphosphate (R01855, EC 3.6.1.-). Catalysed by XTP/dITP diphosphohydrolase: TE10_23850.
* dGMP <=> Deoxyguanosine. dGMP + H2O <=> Deoxyguanosine + Orthophosphate (R01968, EC 3.1.3.5, 3.1.3.89). Catalysed by 5'-nucleotidase: TE10_09285; 5'/3'-nucleotidase: TE10_21680, surE; 5'-deoxynucleotidase: TE10_20275; 5'-nucleotidase / UDP-sugar diphosphatase: ushA.
* dGMP <=> dGDP. ATP + dGMP <=> ADP + dGDP (R02090, EC 2.7.4.8). Catalysed by guanylate kinase: gmk.
* N6-Succino-2-amino-2'-deoxyadenylate => dZMP. N6-Succino-2-amino-2'-deoxyadenylate <=> dZMP + Fumarate (R12851, EC 4.3.2.2). Catalysed by adenylosuccinate lyase: TE10_11585.
* dZMP => dZDP. dZMP + ATP <=> dZDP + ADP (R12852, EC 2.7.4.8). Catalysed by guanylate kinase: gmk.
* dZDP => dZTP. dZDP + ATP <=> dZTP + ADP (R12853, EC 2.7.4.6). Catalysed by nucleoside-diphosphate kinase: TE10_21100.
* Deoxyguanosine <=> Guanine. Deoxyguanosine + Orthophosphate <=> Guanine + 2-Deoxy-D-ribose 1-phosphate (R01969, EC 2.4.2.1). Catalysed by purine-nucleoside phosphorylase: deoD.
* dGTP => Deoxyguanosine. dGTP + H2O <=> Deoxyguanosine + Triphosphate (R01856, EC 3.1.5.1). Catalysed by dGTPase: dgt (TE10_06620).
* GTP => GMP. GTP + H2O <=> GMP + Diphosphate (R00426, EC 3.6.1.9). Catalysed by nucleoside triphosphate diphosphatase: mazG.
* GTP => Guanosine 3'-diphosphate 5'-triphosphate. ATP + GTP <=> AMP + Guanosine 3'-diphosphate 5'-triphosphate (R00429, EC 2.7.6.5). Catalysed by GTP pyrophosphokinase: relA (TE10_22580); GTP diphosphokinase / guanosine-3',5'-bis(diphosphate) 3'-diphosphatase: TE10_01655.
* Guanosine 3'-diphosphate 5'-triphosphate <=> Guanosine 3',5'-bis(diphosphate). Guanosine 3'-diphosphate 5'-triphosphate + H2O <=> Guanosine 3',5'-bis(diphosphate) + Orthophosphate (R03409, EC 3.6.1.11, 3.6.1.40). Catalysed by exopolyphosphatase / guanosine-5'-triphosphate,3'-diphosphate pyrophosphatase: TE10_03010, TE10_20995.
* Guanosine 3',5'-bis(diphosphate) <=> GDP. Guanosine 3',5'-bis(diphosphate) + H2O <=> GDP + Diphosphate (R00336, EC 3.1.7.2). Catalysed by GTP diphosphokinase / guanosine-3',5'-bis(diphosphate) 3'-diphosphatase: TE10_01655.
* GTP => 3',5'-Cyclic GMP. GTP <=> 3',5'-Cyclic GMP + Diphosphate (R00434, EC 4.6.1.1). Catalysed by adenylate cyclase, class 1: cyaA.
* GTP => dGTP. GTP + Formate <=> dGTP + CO2 + H2O (R11633, EC 1.1.98.6). Catalysed by ribonucleoside-triphosphate reductase (formate): TE10_04685.
* ITP => IDP. ITP + H2O <=> IDP + Orthophosphate (R00719, EC 3.6.1.73). Catalysed by inosine/xanthosine triphosphatase: yjjX (TE10_05745).
* IDP <=> ITP. ATP + IDP <=> ADP + ITP (R00722, EC 2.7.4.6). Catalysed by nucleoside-diphosphate kinase: TE10_21100.
* ITP => IMP. ITP + H2O <=> IMP + Diphosphate (R00720, EC 3.6.1.66). Catalysed by XTP/dITP diphosphohydrolase: TE10_23850; nucleoside triphosphate diphosphatase: mazG.
* ADP-ribose => D-Ribose 5-phosphate. ADP-ribose + H2O <=> AMP + D-Ribose 5-phosphate (R01054, EC 3.6.1.13, 3.6.1.-). Catalysed by ADP-ribose diphosphatase: TE10_01895, nudF (TE10_24235); ADP compounds hydrolase: nudE (TE10_00440).
* alpha-D-Ribose 1-phosphate <=> D-Ribose 5-phosphate (R01057, EC 5.4.2.2, 5.4.2.7). Catalysed by phosphoglucomutase: TE10_09370; phosphopentomutase: TE10_05695.
* XTP => Xanthosine 5'-phosphate. XTP + H2O <=> Xanthosine 5'-phosphate + Diphosphate (R02720, EC 3.6.1.66). Catalysed by XTP/dITP diphosphohydrolase: TE10_23850.
* dIDP <=> dITP. ATP + dIDP <=> ADP + dITP (R03530, EC 2.7.4.6). Catalysed by nucleoside-diphosphate kinase: TE10_21100.
* dITP => 2'-Deoxyinosine 5'-phosphate. dITP + H2O <=> 2'-Deoxyinosine 5'-phosphate + Diphosphate (R03531, EC 3.6.1.66). Catalysed by XTP/dITP diphosphohydrolase: TE10_23850.
* 2',3'-Cyclic AMP => 3'-AMP. 2',3'-Cyclic AMP + H2O <=> 3'-AMP (R03537, EC 3.1.4.16). Catalysed by 2',3'-cyclic-nucleotide 2'-phosphodiesterase / 3'-nucleotidase: cpdB (TE10_04515).
* 3'-AMP => Adenosine. 3'-AMP + H2O <=> Adenosine + Orthophosphate (R01562, EC 3.1.3.6). Catalysed by 2',3'-cyclic-nucleotide 2'-phosphodiesterase / 3'-nucleotidase: cpdB; 5'/3'-nucleotidase: TE10_21680, surE.
* 2',3'-Cyclic GMP => Guanosine 3'-phosphate. 2',3'-Cyclic GMP + H2O <=> Guanosine 3'-phosphate (R05135, EC 3.1.4.16). Catalysed by 2',3'-cyclic-nucleotide 2'-phosphodiesterase / 3'-nucleotidase: cpdB.
* Guanosine 3'-phosphate => Guanosine. Guanosine 3'-phosphate + H2O <=> Guanosine + Orthophosphate (R02148, EC 3.1.3.6). Catalysed by 2',3'-cyclic-nucleotide 2'-phosphodiesterase / 3'-nucleotidase: cpdB; 5'/3'-nucleotidase: TE10_21680, surE.
* Sulfate => Adenylyl sulfate. ATP + Sulfate <=> Diphosphate + Adenylyl sulfate (R00529, EC 2.7.7.4). Catalysed by sulfate adenylyltransferase subunit 1: cysN (TE10_22430); sulfate adenylyltransferase subunit 2: TE10_22435.
* Adenylyl sulfate => 3'-Phosphoadenylyl sulfate. ATP + Adenylyl sulfate <=> ADP + 3'-Phosphoadenylyl sulfate (R00509, EC 2.7.1.25). Catalysed by adenylylsulfate kinase: TE10_22425.

Compounds on the reference map, across all species
ATP; ADP; CO2; Ammonia; AMP; GDP; Glycine; DNA; GTP; RNA; Glyoxylate; 3'-Phosphoadenylyl sulfate; Adenosine 3',5'-bisphosphate; Sulfate; L-Glutamine; ITP; Urea; IDP; D-Ribose 5-phosphate; 5-Phospho-alpha-D-ribose 1-diphosphate; IMP; dATP; GMP; Adenine; Carbamoyl phosphate; dADP; Oxalate; Adenosine; Adenylyl sulfate; Guanine; Hypoxanthine; dGTP; HCO3-; Inosine; ADP-ribose; Deoxyguanosine; dAMP; dGDP; dGMP; Urate; Xanthine; Guanosine; Allantoate; Deoxyadenosine; 3',5'-Cyclic AMP; (S)-Ureidoglycolate; alpha-D-Ribose 1-phosphate; Xanthosine 5'-phosphate; XTP; Oxalureate; 3',5'-Cyclic GMP; Guanosine 3',5'-bis(diphosphate); P1,P4-Bis(5'-adenosyl)tetraphosphate; P1,P4-Bis(5'-guanosyl) tetraphosphate; dIDP; dITP; 3'-AMP; Oxamate; Xanthosine; (S)-Ureidoglycine; (R)(-)-Allantoin; (S)-Allantoin; 2',3'-Cyclic AMP; N-Formiminoglycine; 5-Phosphoribosylamine; Aminoimidazole ribotide; Adenosine tetraphosphate; Inosine 5'-tetraphosphate; N6-(1,2-Dicarboxyethyl)-AMP; 5'-Phosphoribosylglycinamide; 5-Amino-4-imidazolecarboxyamide; 5'-Phosphoribosyl-N-formylglycinamide; P1,P4-Bis(5'-xanthosyl) tetraphosphate; Guanosine 3'-diphosphate 5'-triphosphate; 2-(Formamido)-N1-(5'-phosphoribosyl)acetamidine; 1-(5'-Phosphoribosyl)-5-amino-4-imidazolecarboxamide; 1-(5'-Phosphoribosyl)-5-formamido-4-imidazolecarboxamide; 1-(5-Phospho-D-ribosyl)-5-amino-4-imidazolecarboxylate; 1-(5'-Phosphoribosyl)-5-amino-4-(N-succinocarboxamide)-imidazole; 5-Aminoimidazole; Deoxyinosine; Urate-3-ribonucleoside; 5-Ureido-4-imidazole carboxylate; 5-Amino-4-imidazole carboxylate; Acetyl adenylate; Guanosine 3'-phosphate; 2',3'-Cyclic GMP; Imidazolone; 2'-Deoxyinosine 5'-phosphate; P1,P3-Bis(5'-adenosyl) triphosphate; 5'-Benzoylphosphoadenosine; 5'-Butyrylphosphoinosine; 5-Hydroxyisourate; 5-Hydroxy-2-oxo-4-ureido-2,5-dihydro-1H-imidazole-5-carboxylate; 5-Carboxyamino-1-(5-phospho-D-ribosyl)imidazole; N6-Succino-2-amino-2'-deoxyadenylate; dZMP; dZDP; dZTP; 8-Hydroxyadenine; 2,8-Dihydroxyadenine

Modules complete in this genome
* De novo purine biosynthesis, PRPP + glutamine => IMP (M00048)
* Adenine ribonucleotide biosynthesis, IMP => ADP,ATP (M00049)
* Guanine ribonucleotide biosynthesis, IMP => GDP,GTP (M00050)
* Deoxyribonucleotide biosynthesis, ADP/GDP/CDP/UDP => dATP/dGTP/dCTP/dUTP (M00053)
* PRPP biosynthesis, ribose-5P => PRPP (M00005)

Related pathways
* Pentose phosphate pathway; Arginine biosynthesis; Alanine, aspartate and glutamate metabolism; Glycine, serine and threonine metabolism; Histidine metabolism; Glyoxylate and dicarboxylate metabolism; Thiamine metabolism; Riboflavin metabolism; Folate biosynthesis
